One subsystem of 2762557.3 (emmamglass/ProbioticsAndWomensHealth), a genome-scale metabolic model of Campylobacter massiliensis: 42 reactions.
The model file names no subsystems; reactions are grouped by the subsystem or pathway that their identifiers have in BiGG, VMH, KEGG or MetaCyc, so a group may be only a fragment of its pathway.

1. Cotransport of L-histidine and H+
   2 H+ [extracellular] + 2 L-Histidine [extracellular] <-> 2 H+ [cytosol] + 2 L-Histidine [cytosol]

2. adenosine transport via diffusion (extracellular to periplasm)
   Adenosine [extracellular] <-> Adenosine [cytosol]

3. Chloride/Proton Antiport
   2 Cl- [extracellular] + H+ [extracellular] <-> 2 Cl- [cytosol] + H+ [cytosol]

4. Phosphate-Transporting Atpase, EC 3.6.3.27, 3.A.1.7.-, 7.3.2.1
   H2O [extracellular] + Phosphate [extracellular] + ATP [cytosol] -> ADP [cytosol] + 2 Phosphate [cytosol] + H+ [cytosol]

5. TRANS-RXN0-205.cp
   Pyridoxol [extracellular] <-> Pyridoxol [cytosol]

6. Rxnbwi-115367.Ce
   Co2+ [extracellular] + H2O [extracellular] + ATP [cytosol] <-> ADP [cytosol] + Phosphate [cytosol] + H+ [cytosol] + Co2+ [cytosol]

7. Fructose transport via PEP:Pyr PTS (f6p generating)
   D-Fructose [extracellular] + Phosphoenolpyruvate [cytosol] -> Pyruvate [cytosol] + D-fructose-6-phosphate [cytosol]

8. Abc-Type Manganese Permease Complex, EC 3.6.3.35, 3.A.1.15.-, 7.2.2.c
   Mn2+ [extracellular] + H2O [extracellular] + ATP [cytosol] <-> Mn2+ [cytosol] + ADP [cytosol] + Phosphate [cytosol] + H+ [cytosol]

9. Nonpolar-Amino-Acid-Transporting Atpase, EC 3.6.3.22
   L-Valine [extracellular] + H2O [extracellular] + ATP [cytosol] -> ADP [cytosol] + Phosphate [cytosol] + H+ [cytosol] + L-Valine [cytosol]

10. Mannose-6-phosphate transport via phosphate antiport (periplasm)
   D-mannose-6-phosphate [extracellular] + 2 Phosphate [extracellular] <-> 2 Phosphate [cytosol] + D-mannose-6-phosphate [cytosol]

11. MAN6P transport in/out via proton symport
   D-mannose-6-phosphate [extracellular] + H+ [extracellular] <-> H+ [cytosol] + D-mannose-6-phosphate [cytosol]

12. ATP phosphohydrolase (polar-amino-acid-importing), EC 3.6.3.21
   L-Tyrosine [extracellular] + H2O [extracellular] + ATP [cytosol] -> ADP [cytosol] + Phosphate [cytosol] + H+ [cytosol] + L-Tyrosine [cytosol]

13. L-proline transport via ABC system (periplasm), EC 3.6.3.22
   L-Proline [extracellular] + H2O [extracellular] + ATP [cytosol] -> ADP [cytosol] + Phosphate [cytosol] + H+ [cytosol] + L-Proline [cytosol]

14. Cotransport of L-methionine and H+
   2 L-Methionine [extracellular] + 2 H+ [extracellular] <-> 2 L-Methionine [cytosol] + 2 H+ [cytosol]

15. Nonpolar-Amino-Acid-Transporting Atpase, EC 3.6.3.22
   H2O [extracellular] + ATP [cytosol] + L-Tryptophan [extracellular] -> ADP [cytosol] + Phosphate [cytosol] + L-Tryptophan [cytosol] + H+ [cytosol]

16. Pantothenate transport via diffusion (extracellular to periplasm)
   PAN [extracellular] <-> PAN [cytosol]

17. nitrite Reductase (Ubiquinole-8, periplasm)
   3 Ubiquinol-8 [extracellular] + H+ [extracellular] + Nitrite [extracellular] -> 2 H2O [cytosol] + NH3 [cytosol] + 3 Ubiquinone-8 [cytosol]

18. sulfate transport via sodium symport
   Sulfate [extracellular] + 2 Na+ [extracellular] <-> Sulfate [cytosol] + 2 Na+ [cytosol]

19. Biotin ABC transporter
   BIOT [extracellular] + H2O [extracellular] + ATP [cytosol] -> ADP [cytosol] + Phosphate [cytosol] + H+ [cytosol] + BIOT [cytosol]

20. Trithionate Reductase
   Trithionate [extracellular] + Ubiquinol-8 [extracellular] <-> Sulfite [cytosol] + H2S2O3 [cytosol] + Ubiquinone-8 [cytosol]

21. Folate Transport (Plasma Membrane)
   Folate [extracellular] <-> Folate [cytosol]

22. Cotransport of L-phenylalanine and H+
   2 L-Phenylalanine [extracellular] + 2 H+ [extracellular] <-> 2 L-Phenylalanine [cytosol] + 2 H+ [cytosol]

23. Light_rxn_1
   2 NADPH [cytosol] + O2 [cytosol] + 14 H+ [cytosol] -> 2 H2O [extracellular] + 2 NADP [cytosol] + 12 H+ [extracellular]

24. calcium efflux  via ABC system, EC 3.6.3.-, 3.6.3.8, 7.2.2.h
   H2O [extracellular] + ATP [cytosol] + Ca2+ [extracellular] <-> ADP [cytosol] + Phosphate [cytosol] + Ca2+ [cytosol] + H+ [cytosol]

25. deoxyuridine transport via diffusion (extracellular to periplasm)
   Deoxyuridine [extracellular] <-> Deoxyuridine [cytosol]

26. Mg2+-Importing Atpase, EC 3.6.3.2, 7.2.2.m
   H2O [extracellular] + ATP [cytosol] + Mg [extracellular] -> ADP [cytosol] + Phosphate [cytosol] + H+ [cytosol] + Mg [cytosol]

27. Cotransport of L-leucine and H+
   2 H+ [extracellular] + 2 L-Leucine [extracellular] <-> 2 H+ [cytosol] + 2 L-Leucine [cytosol]

28. Riboflavin permease
   Riboflavin [extracellular] <-> Riboflavin [cytosol]

29. Nicotinamide Transport
   Nicotinamide [extracellular] <-> Nicotinamide [cytosol]

30. Thiamine Transport Via Abc System, EC 7.6.2.p
   Thiamin [extracellular] + H2O [extracellular] + ATP [cytosol] -> ADP [cytosol] + Phosphate [cytosol] + H+ [cytosol] + Thiamin [cytosol]

31. TRANS-RXN-227.cm
   Citrulline [extracellular] <-> Citrulline [cytosol]

32. aspartate-glutamate peroxisomal shuttle
   L-Glutamate [extracellular] + L-Aspartate [extracellular] <-> L-Glutamate [cytosol] + L-Aspartate [cytosol]

33. D-Glucose Transport Via Pep:Pyr Pts
   D-Glucose [extracellular] + Phosphoenolpyruvate [cytosol] -> Pyruvate [cytosol] + D-glucose-6-phosphate [cytosol]

34. Trans-Rxnbwi-115637.Ce.Maizeexp.Ile_Ile
   H+ [extracellular] + L-Isoleucine [extracellular] <-> H+ [cytosol] + L-Isoleucine [cytosol]

35. Trans-Rxnbwi-115637.Ce.Maizeexp.Asn_Asn
   H+ [extracellular] + L-Asparagine [extracellular] <-> H+ [cytosol] + L-Asparagine [cytosol]

36. Cotransport of L-glycine and H+
   2 Glycine [extracellular] + 2 H+ [extracellular] <-> 2 Glycine [cytosol] + 2 H+ [cytosol]

37. Cotransport of L-alanine and H+
   2 L-Alanine [extracellular] + 2 H+ [extracellular] <-> 2 L-Alanine [cytosol] + 2 H+ [cytosol]

38. L-Lysine Transport Out Via Proton Antiport Reversible
   L-Lysine [extracellular] + H+ [extracellular] <-> L-Lysine [cytosol] + H+ [cytosol]

39. L-threonine  via sodium symport (periplasm)
   L-Threonine [extracellular] + Na+ [extracellular] <-> L-Threonine [cytosol] + Na+ [cytosol]

40. sodium independent glutamine/arginine exchange
   L-Arginine [extracellular] + L-Glutamine [extracellular] <-> L-Arginine [cytosol] + L-Glutamine [cytosol]

41. Cotransport of L-serine and H+
   2 L-Serine [extracellular] + 2 H+ [extracellular] <-> 2 L-Serine [cytosol] + 2 H+ [cytosol]

42. Cotransport of L-cysteine and H+
   2 H+ [extracellular] + 2 L-Cysteine [extracellular] <-> 2 H+ [cytosol] + 2 L-Cysteine [cytosol]

Subsystem: Transport